One subsystem of Lactobacillus otakiensis DSM 19908 = JCM 15040 (Tjmoutinho/Lactobacillus), a genome-scale metabolic model of Lentilactobacillus otakiensis DSM 19908 = JCM 15040: 9 reactions and 12 genes.
The model file names no subsystems; reactions are grouped by the subsystem or pathway that their identifiers have in BiGG, VMH, KEGG or MetaCyc, so a group may be only a fragment of its pathway.

- ATP + 4--cytidine5-diphospho-2-C-methyl-D-erythritol <-> ADP + H+ + 2-phospho-4--cytidine5-diphospho-2-C-methyl-D-erythritol in the cytosol. ATP:4-(Cytidine 5'-diphospho)-2-C-methyl-D-erythritol 2-phosphotransferase (EC 2.7.1.148), encoded by 1423780_._3_._peg_._2912.
- ATP + Mevalonic acid <-> ADP + H+ + 5-phosphomevalonate in the cytosol. ATP:(R)-mevalonate 5-phosphotransferase (EC 2.7.1.36), encoded by (1423780_._3_._peg_._571 or 1423780_._3_._peg_._572) or (1423780_._3_._peg_._2439 or 1423780_._3_._peg_._2440).
- ATP + H+ + 5-phosphomevalonate -> ADP + 5-diphosphomevalonate in the cytosol. ATP:(R)-5-phosphomevalonate phosphotransferase (EC 2.7.4.2), no gene assigned.
- ATP + 5-diphosphomevalonate -> ADP + Phosphate + CO2 + Isopentenyldiphosphate in the cytosol. ATP:(R)-5-diphosphomevalonate carboxy-lyase (adding ATP; isopentenyl-diphosphate-forming) (EC 4.1.1.33), encoded by 1423780_._3_._peg_._573.
- Isopentenyldiphosphate <-> DMAPP in the cytosol. Isopentenyl-diphosphate delta3-delta2-isomerase (EC 5.3.3.2), encoded by 1423780_._3_._peg_._574.
- Isopentenyldiphosphate + DMAPP -> PPi + H+ + Geranyldiphosphate in the cytosol. Dimethylallyl-diphosphate:isopentenyl-diphosphate (EC 2.5.1.1), encoded by 1423780_._3_._peg_._454 or 1423780_._3_._peg_._455.
- Isopentenyldiphosphate + Geranyldiphosphate -> PPi + H+ + Farnesyldiphosphate in the cytosol. Geranyl-diphosphate:isopentenyl-diphosphate geranyltrans-transferase (EC 2.5.1.10), encoded by (1423780_._3_._peg_._454 or 1423780_._3_._peg_._455) or (1423780_._3_._peg_._454 or 1423780_._3_._peg_._455).
- 8 Isopentenyldiphosphate + Farnesyldiphosphate <-> 8 PPi + 8 H+ + Bactoprenyl diphosphate in the cytosol. Undecaprenyl diphosphate synthase (EC 2.5.1.31), encoded by 1423780_._3_._peg_._719.
- 2 NAD + CoA + Mevalonic acid <-> 2 NADH + 2 H+ + HMG-CoA in the cytosol. (R)-Mevalonate:NAD+ oxidoreductase (CoA-acetylating) (EC 1.1.1.88), encoded by 1423780_._3_._peg_._2899 or 1423780_._3_._peg_._2900.

Subsystem: Terpenoid backbone biosynthesis